A KEGG organism pathway
Organism: Flavobacterium nakdongense (Prokaryotes > Bacteria > Bacteroidota > Flavobacterium)
Projected from a reference pathway through KEGG orthologs, so not all of it need apply to this organism.
Only part of this genome's gene assignments is listed here.

Reactions
- Daidzin => Daidzein. Daidzin + H2O <=> Daidzein + beta-D-Glucose (R13051, EC 3.2.1.21). Catalysed by beta-glucosidase: bglX (RF683_03195).
- Genistin => Genistein. Genistin + H2O <=> Genistein + beta-D-Glucose (R13052, EC 3.2.1.21). Catalysed by beta-glucosidase: bglX.
- Isoquercitrin => Quercetin. Isoquercitrin + H2O <=> Quercetin + beta-D-Glucose (R13065, EC 3.2.1.21). Catalysed by beta-glucosidase: bglX.
- Naringenin 7-O-beta-D-glucoside => Naringenin. Naringenin 7-O-beta-D-glucoside + H2O <=> Naringenin + beta-D-Glucose (R13081, EC 3.2.1.21). Catalysed by beta-glucosidase: bglX.

Name of this pathway: Degradation of flavonoids - Flavobacterium nakdongense
KEGG pathway fnd00946
Class: Metabolism > Biosynthesis of other secondary metabolites
